Organism: Exiguobacterium oxidotolerans. Proteins placed by automatic annotation (unreviewed entries).

Sub-pathway: 5-aminolevulinate from L-glutamyl-tRNA(Glu)
Step 1 of 2: glutamyl-tRNA reductase (EC 1.2.1.70). Genes: hemA (EXIGUO9Y_200017, A0A653I7Q7)
  (S)-4-amino-5-oxopentanoate + tRNA(Glu) + NADP(+) = L-glutamyl-tRNA(Glu) + NADPH + H(+) [RHEA:12344]
Step 2 of 2: glutamate-1-semialdehyde 2,1-aminomutase (EC 5.4.3.8). Genes: hemL (EXIGUO9Y_200013, A0A653I8D0), efpC (EXIGUO9Y_370004, A0A653IG34)
  (S)-4-amino-5-oxopentanoate = 5-aminolevulinate [RHEA:14265]

Sub-pathway: coproporphyrinogen-III from 5-aminolevulinate
Step 1 of 4: porphobilinogen synthase (EC 4.2.1.24). Genes: hemB (EXIGUO9Y_200014, A0A653I7L7)
  2 5-aminolevulinate = porphobilinogen + 2 H2O + H(+) [RHEA:24064]
Step 3 of 4: uroporphyrinogen-III synthase (EC 4.2.1.75). Genes: EXIGUO9Y_200015 (A0A653I7I4)
  hydroxymethylbilane = uroporphyrinogen III + H2O [RHEA:18965]
Step 4 of 4: uroporphyrinogen decarboxylase (EC 4.1.1.37). Genes: hemE (EXIGUO9Y_110050, A0A653I2T3)
  uroporphyrinogen III + 4 H(+) = coproporphyrinogen III + 4 CO2 [RHEA:19865]

Pathway: protoporphyrin-IX biosynthesis (porphyrin-containing compound metabolism) in Exiguobacterium oxidotolerans.
